GMP biosynthesis via salvage pathway in Levilactobacillus paucivorans

Class: Purine metabolism. Proteins placed by automatic annotation (unreviewed entries).

Sub-pathway: GMP from guanine
Step 1 of 1: hypoxanthine phosphoribosyltransferase (EC 2.4.2.8). Genes: IV54_GL000253 (A0A0R2LX91)
  GMP + diphosphate = guanine + 5-phospho-alpha-D-ribose 1-diphosphate [RHEA:25424]
  IMP + diphosphate = hypoxanthine + 5-phospho-alpha-D-ribose 1-diphosphate [RHEA:17973]
